One subsystem of EMBL GEMs Arthrobacter nitrophenolicus SJCon, a genome-scale metabolic model of Arthrobacter nitrophenolicus SJCon: 4 reactions and 7 genes.
The model file names no subsystems; reactions are grouped by the subsystem or pathway that their identifiers have in BiGG, VMH, KEGG or MetaCyc, so a group may be only a fragment of its pathway.

1. Hydroxyacylglutathione hydrolase, EC 3.1.2.6
   H2O + (R)-S-Lactoylglutathione → Reduced glutathione + H+ + D-Lactate  (cytosol)
   Genes: WP_009358929.1 or WP_009359480.1

2. Lacaldehyde reductase (R-propane-1,2-diol forming), EC 1.1.1.77
   H+ + D-Lactaldehyde + NADH ⇌ (R)-Propane-1,2-diol + NAD+  (cytosol)
   Genes: WP_009359503.1

3. Methylglyoxal synthase, EC 4.2.3.3
   Dihydroxyacetone phosphate → Methylglyoxal + Phosphate  (cytosol)
   Genes: WP_035752473.1 (can also be spontaneous)

4. Aldose reductase (methylglyoxal), EC 1.1.1.-
   H+ + Methylglyoxal + NADPH → Acetol + NADP+  (cytosol)
   Genes: WP_009357036.1 or WP_009357302.1 or WP_009357763.1

Genes: WP_009357036.1, WP_009357302.1, WP_009357763.1, WP_009358929.1, WP_009359480.1, WP_009359503.1, WP_035752473.1

Subsystem: Methylglyoxal Metabolism